# Cell cycle organisation > DNA replication > elongation

Organism: Lolium perenne
Source: MapMan bin assignment (PLAZA 5.0)

Cell cycle organisation > DNA replication > elongation > DNA polymerase alpha complex (3):
V3.Lp_chr3_0G20490, V3.Lp_chr5_0G6014, V3.Lp_chr6_0G2900

Cell cycle organisation > DNA replication > elongation > DNA polymerase delta complex (4):
- V3.Lp_chr3_0G7842
- V3.Lp_chr4_0G11532
- V3.Lp_chr4_0G27388
- V3.Lp_chr5_0G16740

Cell cycle organisation > DNA replication > elongation > DNA polymerase epsilon complex (5):
- V3.Lp_chr6_0G4160
- V3.Lp_chr5_0G18870
- V3.Lp_chr7_0.1G5170
- V3.Lp_chr5_0G3640
- V3.Lp_chr7_0.1G7464

Cell cycle organisation > DNA replication > elongation > DNA-tracking platform (7):
- V3.Lp_chr4_0G4048
- V3.Lp_chr5_0G6956
- V3.Lp_chr4_0G15326
- V3.Lp_chr7_0.1G7652
- V3.Lp_chr6_0G20112
- V3.Lp_chr2_0G19438
- V3.Lp_chr6_0G17408

Cell cycle organisation > DNA replication > elongation > single-stranded-DNA binding RPA complex (16):
- V3.Lp_chr1_0G914
- V3.Lp_chr2_0G7296
- V3.Lp_chr1_0G3606
- V3.Lp_chr6_0G12178
- V3.Lp_chr6_0G17452
- V3.Lp_chr2_0G3010
- V3.Lp_chr7_0.1G10900
- V3.Lp_chr1_0G910
- V3.Lp_chr6_0G12186
- V3.Lp_chr3_0G10170
- V3.Lp_chr6_0G11230
- V3.Lp_chr5_0G18386
- V3.Lp_chr1_0G2358
- V3.Lp_chr1_0G6266
- V3.Lp_chr4_0G29774
- V3.Lp_chr1_0G3180

Identifier: 13.2.3
Parent bin: Cell cycle organisation > DNA replication
Child terms with annotated genes: Cell cycle organisation > DNA replication > elongation > DNA polymerase alpha complex (3); Cell cycle organisation > DNA replication > elongation > DNA polymerase delta complex (4); Cell cycle organisation > DNA replication > elongation > DNA polymerase epsilon complex (5); Cell cycle organisation > DNA replication > elongation > DNA-tracking platform (7); Cell cycle organisation > DNA replication > elongation > single-stranded-DNA binding RPA complex (16)
